Pyrimidine synthesis in Ruminococcus callidus ATCC 2776001
Subsystem of AGORA2 Ruminococcus callidus ATCC 2776001, a genome-scale metabolic model of Ruminococcus callidus ATCC 2776001, version 2.01. It holds 13 reactions and 18 genes.

- 2 ATP + L-glutamine + Water + Bicarbonate → 2 ADP + Carbamoyl phosphate + L-glutamate + 2 proton + hydrogenphosphate in the cytosol. Carbamoyl-Phosphate Synthase (Glutamine-Hydrolysing) (EC 6.3.5.5), encoded by g.215865.CDS.1864. Rhea 18636; KEGG R00575; MetaNetX MNXR96485.
- L-aspartate + Carbamoyl phosphate → N-Carbamoyl-L-aspartate + proton + hydrogenphosphate in the cytosol. aspartate carbamoyltransferase (EC 2.1.3.2), encoded by g.215865.CDS.1502. Rhea 20016; KEGG R01397; MetaNetX MNXR96080.
- (S)-dihydroorotate + Water ⇌ N-Carbamoyl-L-aspartate + proton in the cytosol. Dihydroorotase (EC 3.5.2.3), encoded by g.215865.CDS.205. Rhea 24299; KEGG R01993; MetaNetX MNXR97428.
- ATP + L-glutamine + Water + UTP → ADP + CTP + L-glutamate + 2 proton + hydrogenphosphate in the cytosol. CTP Synthase (Glutamine) (EC 6.3.4.2), encoded by g.215865.CDS.1864 or g.215865.CDS.1313. Rhea 26429; KEGG R00573; MetaNetX MNXR96945.
- (S)-dihydroorotate + Ubiquinone-8 → Orotate + Ubiquinol-8 in the cytosol. dihydoorotic acid dehydrogenase (quinone8) (EC 1.3.5.2), encoded by g.215865.CDS.667 and g.215865.CDS.723. MetaNetX MNXR68704.
- Orotate + 5-Phospho-alpha-D-ribose 1-diphosphate → Orotidine 5-phosphate + Diphosphate in the cytosol. Orotidine-5-phosphate pyrophosphate phosphoribosyltransferase (EC 2.4.2.10), encoded by g.215865.CDS.1401 or (g.215865.CDS.218 or g.215865.CDS.756). MetaNetX MNXR69599.
- proton + Orotidine 5-phosphate → Carbon dioxide + UMP in the cytosol. Orotidine-5-Phosphate Decarboxylase (EC 4.1.1.23), encoded by g.215865.CDS.235. Rhea 11599; KEGG R00965; MetaNetX MNXR102190.
- (S)-dihydroorotate + Menaquinone 8 → Menaquinol 8 + Orotate in the cytosol. dihydroorotic acid (menaquinone-8) (EC 1.3.5.2), encoded by g.215865.CDS.667 and g.215865.CDS.723. MetaNetX MNXR26702.
- GTP + Thymidine → dTMP + GDP + proton in the cytosol. thymidine kinase GTPThymidine (EC 2.7.1.21), no gene assigned.
- ATP + Uridine → ADP + proton + UMP in the cytosol. Uridine Kinase (ATP:Uridine) (EC 2.7.1.213, 2.7.1.48), encoded by g.215865.CDS.451. KEGG R00964; MetaNetX MNXR105162.
- GTP + Uridine → GDP + proton + UMP in the cytosol. uridine kinase (GTP:Uridine) (EC 2.7.1.48), encoded by g.215865.CDS.451. KEGG R00968; MetaNetX MNXR105163.
- ITP(3-) + Uridine → proton + IDP(3-) + UMP in the cytosol. uridine kinase (ITP:Uridine) (EC 2.7.1.48), encoded by g.215865.CDS.451. KEGG R00970; MetaNetX MNXR105164.
- alpha-D-Ribose 5-phosphate + uracil ⇌ Water + Pseudouridine 5-phosphate in the cytosol. yUMP synthetase (EC 4.2.1.70), encoded by (g.215865.CDS.2677 and g.215865.CDS.154) or (unknown gene and (g.215865.CDS.1520 or g.215865.CDS.109) and unknown gene and g.215865.CDS.1918 and g.215865.CDS.983 and g.215865.CDS.661). MetaNetX MNXR70083.